Clusters of the STRING functional association network
Organism: Drosophila melanogaster

Cytochrome P450, and FAD binding domain: CG13377, Cyp4d20, dib, Cyp318a1, Eo, Cyp308a1, Cyp18a1, Cyp305a1, CG13667, Cyp6t1, Cyp28d2, Cyp28d1, Ugt37B1, Cpr, Ugt37E1, CG6012, sad, Cyp9f2, Cyp313a5, Cyp304a1, Cyp12a5, Cyp12a4, sro, Cyp4c3, Cyp6a2, Cyp6a23, Cyp6a8, Cyp301a1, Cyp6t3, Cyp4p2, Cyp6a13, Cyp4ad1, Ugt35C1, nvd, Cyp4aa1, spok, Cyp12e1, Cyp313a2, Cyp4d14, Cyp28c1, shd, CG14882, Cyp6a18, phm, Cyp303a1, Cyp313b1, Cyp6a17, Cyp6a14, Cyp4d2, Cyp12c1, spo, Cyp9f3
Cytochrome P450, E-class, group I: CG13377, dib, Cyp318a1, Eo, Cyp308a1, Cyp18a1, Cyp305a1, sad, Cyp9f2, Cyp313a5, Cyp304a1, Cyp12a5, Cyp12a4, sro, Cyp301a1, Cyp6t3, Cyp4p2, Cyp6a13, Cyp4ad1, nvd, spok, Cyp12e1, Cyp313a2, Cyp28c1, shd, phm, Cyp303a1, Cyp313b1, Cyp6a17, Cyp6a14, Cyp12c1, spo, Cyp9f3
Cytochrome P450, E-class, group I: Cyp318a1, Cyp308a1, Cyp305a1, Cyp9f2, Cyp313a5, Cyp304a1, Cyp12a5, Cyp12a4, Cyp301a1, Cyp4p2, Cyp6a13, Cyp4ad1, Cyp12e1, Cyp313a2, Cyp28c1, Cyp303a1, Cyp313b1, Cyp6a17, Cyp6a14, Cyp12c1, Cyp9f3
Cytochrome P450, E-class, group I: Cyp9f2, Cyp313a5, Cyp304a1, Cyp12a5, Cyp12a4, Cyp4p2, Cyp6a13, Cyp4ad1, Cyp12e1, Cyp313a2, Cyp6a17, Cyp12c1, Cyp9f3
Cytochrome P450, E-class, group II, and Cytochrome P450, E-class, group I: Cyp4p2, Cyp6a13, Cyp12e1, Cyp12c1, Cyp9f3
Cytochrome P450, E-class, group I: Cyp9f2, Cyp12a5, Cyp12a4, Cyp4ad1, Cyp6a17
Mixed, incl. Cytochrome P450, E-class, group IV, and Histoblast morphogenesis: Cyp318a1, Cyp308a1, Cyp305a1, Cyp301a1, Cyp303a1, Cyp313b1
Steroid hydroxylase activity, and Ecdysone metabolic process: dib, Eo, Cyp18a1, sad, Cyp6t3, nvd, spok, shd, phm, spo
Ecdysone biosynthetic process: dib, nvd, spok, phm, spo
FAD binding domain, and Microsome: Cyp4d20, CG13667, Cyp28d2, Cyp28d1, Ugt37B1, Cpr, Ugt37E1, Cyp4c3, Cyp6a2, Cyp6a23, Cyp6a8, Ugt35C1, Cyp4d14, CG14882, Cyp6a18, Cyp4d2
Mixed, incl. NADPH-hemoprotein reductase activity, and Response to caffeine: Cyp4d20, CG13667, Cpr, Cyp6a2, Cyp6a8, Cyp6a18, Cyp4d2
Cytochrome P450, E-class, group IV, and Glycosyltransferase family 28 C-terminal domain: Cyp28d2, Cyp28d1, Ugt37B1, Cyp6a23, Ugt35C1
Response to DDT, and SprT-like: Cyp6g2, Cyp12d1-d, CG11322, Lcp1, Cyp12d1-p
Alpha crystallin/Small heat shock protein, animal type, and Heat shock protein 70, conserved site: CG14207, CG4461, Hsp67Ba, Hsp67Bc, DnaJ-1, CG13133, Hsp70Ab, Hsp70Bb, Hsp68, Hsp22, Hsf, MAPk-Ak2, Hsp23, l(2)efl, Hsp26, Hsp27
Carboxylesterase, type B, and Cytochrome P450, E-class, group I: CG9289, CG9287, Cyp6d4, alpha-Est5, Cyp317a1
Mostly uncharacterized, incl. Response to camptothecin, and Flavin containing amine oxidoreductase: Cyp6d2, CG5653, Cyp313a3, Arc2, Arc1, Ugt37A3, CG33986, lectin-21Cb, CG13675, Ugt37C2, Cyp309a1
Mixed, incl. Response to camptothecin, and Glycosyltransferase family 28 C-terminal domain: Cyp6d2, Cyp313a3, CG33986, lectin-21Cb, CG13675, Ugt37C2
Hsp20/alpha crystallin family, and Heat shock protein 70, conserved site: Hsp67Bc, DnaJ-1, Hsp70Ab, Hsp70Bb, Hsp68, Hsp22, Hsf, Hsp23, Hsp26, Hsp27
Mixed, incl. Flavin containing amine oxidoreductase, and Behavioral response to starvation: CG5653, Arc2, Arc1, Ugt37A3, Cyp309a1
Transmembrane reductase CYB561D1/2, and Detection of biotic stimulus: CG13311, CG13077, CG10337, CG12780, Cyp4e1
Hsp20/alpha crystallin family: Hsp67Bc, Hsp70Ab, Hsp23, Hsp26, Hsp27
Mixed, incl. Monocarboxylate:sodium symporter activity, and Organic anion transporter polypeptide: CG13365, Oatp58Da, CG11752, Cpr23B, Cyp4ac1, Oatp33Eb, Cyp28a5, CG31810, CG31674, CG9286, Ugt303B3, CG5510, CG42235, CG13793, CG15922, Cda9, CG33296, Acbp6, CG32984
Mixed, incl. Monocarboxylate:sodium symporter activity, and Organic anion transporter polypeptide: Oatp58Da, Cpr23B, Cyp4ac1, Oatp33Eb, Cyp28a5, CG31810, Ugt303B3, CG42235, CG13793, Cda9, CG33296, Acbp6, CG32984
Organic anion transporter polypeptide, and Monocarboxylate:sodium symporter activity: Oatp58Da, Oatp33Eb, Ugt303B3, CG33296, CG32984
Mixed, incl. Acyl-CoA-binding protein, ACBP, conserved site, and Monocarboxylate:sodium symporter activity: Cpr23B, CG31810, CG42235, CG13793, Acbp6
Mixed, incl. Legume-like lectin, and NADH-ubiquinone oxidoreductase flavoprotein 3: CG13365, CG11752, CG31674, CG9286, CG5510, CG15922
Mixed, incl. MOSC domain, and 2OG-Fe(II) oxygenase superfamily: CG17807, CG4133, CG31883, CG18547, CG10550, sel, Marc, Cyp6d5, CG44296, CG8399
Mixed, incl. 2OG-Fe(II) oxygenase superfamily, and Cytochrome c oxidase subunit VIIc: CG17807, CG31883, CG10550, CG44296, CG8399
Mixed, incl. Ornithine transport, and Protein of unknown function DUF4728: Fie, CG7135, CG8034, CG31769, CG14907, Wdr37, KrT95D, CG5646, Dgp-1, Cyp9b1, seq, CG34138, CG5535, CG7737, CG17724, CG13510, Cyp6a22
Mixed, incl. Cold acclimation, and Monocarboxylic acid transmembrane transporter activity: CG8034, Wdr37, KrT95D, CG13510, Cyp6a22
Mixed, incl. Ornithine transport, and GTP binding protein 1-like, GTP-binding domain: CG7135, CG14907, CG5646, Dgp-1, CG34138, CG5535
Mostly uncharacterized, incl. Sterol binding, and Diphenyl phthalate binding: CG2681, Reg-5, Paics, Cyp309a2, CG31274, Obp56a, CG42365, CG12868, cib, CG7330, Cyp312a1, MSBP, Irc, Qsox1, CG3860, CG6966, CG42362, CG42363, Obp85a
Mixed, incl. Diphenyl phthalate binding, and Ecdysone binding: Reg-5, cib, Cyp312a1, MSBP, Irc, Qsox1, CG3860, Obp85a
Mixed, incl. Leucine-rich melanocyte differentiation-associated protein, and Insect pheromone/odorant binding protein domains.: Cyp309a2, CG31274, Obp56a, CG12868, CG7330
UDP-glucuronosyl/UDP-glucosyltransferase, and Oxidoreductase activity, acting on the aldehyde or oxo group of donors, NAD or NADP as acceptor: CG2901, Ugt49B1, roh, Ugt305A1, pot, Aldh7A1, Est-P, Aldh, Ugt301D1, Ugt36E1, Ugt37A1, CG2767, Fdh, Ugt302E1, Ugt302C1, Ugt304A1, Ugt35A1, Ugt35E2, Ugt37A2, CG4770, CG4390, CG4335, Ugt303B2, Ugt303B1, betaGlu, Ugt50B3, CG15117, CG10814, Adh, Ugt49C1, ec, Ugt307A1, CG5321, Ugt36F1, CG14893, Nlg4, CG3841, CG18814, Ugt35E1, CG12268, Ugt36D1, Ugt316A1, Est-6, Ugt49B2, Ugt303A1, Ugt36A1, CG32751, LKRSDH, CheB98a, CG9555, Ugt302K1, CG10096
UDP-glucuronosyl/UDP-glucosyltransferase, and Oxidoreductase activity, acting on the aldehyde or oxo group of donors, NAD or NADP as acceptor: Ugt49B1, roh, Ugt305A1, Aldh7A1, Est-P, Aldh, Ugt301D1, Ugt36E1, Ugt37A1, CG2767, Fdh, Ugt302E1, Ugt302C1, Ugt304A1, Ugt35A1, Ugt35E2, Ugt37A2, CG4770, CG4390, CG4335, betaGlu, Ugt50B3, CG15117, CG10814, Adh, Ugt49C1, Ugt307A1, CG5321, Ugt36F1, CG14893, Nlg4, CG3841, CG18814, Ugt35E1, CG12268, Ugt36D1, Ugt316A1, Est-6, Ugt49B2, Ugt303A1, CG32751, LKRSDH, Ugt302K1, CG10096
UDP-glucuronosyl/UDP-glucosyltransferase, and Male sterility protein: Ugt49B1, roh, Ugt305A1, Est-P, Ugt301D1, Ugt36E1, Ugt37A1, Ugt302E1, Ugt302C1, Ugt304A1, Ugt35A1, Ugt35E2, Ugt37A2, CG4770, betaGlu, Ugt50B3, CG15117, Ugt49C1, Ugt307A1, Ugt36F1, CG14893, Nlg4, CG3841, Ugt35E1, CG12268, Ugt36D1, Ugt316A1, Est-6, Ugt49B2, Ugt303A1, CG32751, CG10096
UDP-glucuronosyl/UDP-glucosyltransferase, and Beta-glucuronidase activity: Ugt49B1, Ugt305A1, Est-P, Ugt36E1, Ugt37A1, Ugt302C1, Ugt304A1, Ugt35A1, Ugt35E2, Ugt37A2, CG4770, betaGlu, CG15117, Ugt49C1, Ugt307A1, Nlg4, CG3841, Ugt36D1, Ugt316A1, Est-6, Ugt303A1
Ascorbate and aldarate metabolism, and Beta-glucuronidase activity: Est-P, Ugt36E1, Ugt37A1, Ugt304A1, Ugt35A1, Ugt37A2, betaGlu, CG15117, Ugt307A1, Nlg4, CG3841, Ugt36D1, Ugt316A1, Est-6, Ugt303A1
Mixed, incl. Beta-glucuronidase activity, and Carboxylesterase type B, active site: Est-P, Ugt37A1, Ugt37A2, betaGlu, CG15117, Ugt307A1, Nlg4, CG3841, Ugt316A1, Est-6
